Organism: Bacillus thuringiensis serovar kurstaki HD73, genome GCF_000338755.1 (Bacilli); 4 of 37 orthologous groups of one pathway present.

- MltE, Lytic murein transglycosylase or regulatory protein (may contain LysM/invasin domain), includes type III secretion system proteins IagB/IpgF/YsaH (COG0741): HD73_RS09770 (WP_000960073.1, 276 aa)
- SctN, Flagellar biosynthesis/Type III secretion system ATPase FliI/YscN/InvC/EscN, SctN family (COG1157): HD73_RS09715 (WP_000088693.1, 434 aa)
- SctQ, Flagellar biosynthesis/Type III secretion system protein FliN/YscQ/SpaO/HrcQ, SctQ family (COG1886): HD73_RS09625 (WP_001115009.1, 546 aa), HD73_RS09775 (WP_000775712.1, 74 aa), HD73_RS09785 (WP_000680010.1, 119 aa)
- YopM, Type III secretion system effector YopM, contains leucine-rich repeats (COG4886): HD73_RS03430 (WP_015382173.1, 991 aa), HD73_RS08100 (WP_000646267.1, 755 aa)
Not found in this genome: FlgN (COG3418), LcrH (COG6021), LcrQ (COG6030), SctA (COG6009), SctB (COG6010), SctD (COG6011), SctE (COG5613), SctF (COG6012), SctG (COG3126), SctI (COG6013), SctJ (COG4669), SctK (COG6014), SctL (COG1317), SctO (COG6015), SctP (COG6016), SctR (COG4790), SctS (COG4794), SctT (COG4791), SctU (COG4792), SctV (COG4789), SctW (COG6017), SycN (COG6023), TyeA (COG6024), YlqH (COG2257), YopE (COG6025), YopH (COG5599), YopP (COG6026), YopR (COG6028), YopT (COG6029), YscB (COG6020), YscE (COG6019), YscG (COG6018), YscX (COG6022)

Pathway or system: Type III secretion system.
